(R)-pantothenate biosynthesis in Hyaloperonospora arabidopsidis Emoy2

Class: Cofactor biosynthesis. Proteins placed by automatic annotation (unreviewed entries).

Sub-pathway: (R)-pantothenate from (R)-pantoate and beta-alanine
Step 1 of 1: pantoate--beta-alanine ligase (AMP-forming) (EC 6.3.2.1). Genes: HpaG807316 (M4BLN1)
  (R)-pantoate + beta-alanine + ATP = (R)-pantothenate + AMP + diphosphate + H(+) [RHEA:10912]
